Solute transport > porins
Coffea canephora, MapMan bin assignment (PLAZA 5.0)

Identifier: 24.4
Parent bin: Solute transport
Child terms with annotated genes: Solute transport > porins > voltage-gated anion channel (VDAC) (7); Solute transport > porins > outer membrane porin (OEP21) (1); Solute transport > porins > outer membrane porin (OEP23) (1); Solute transport > porins > outer membrane porin (OEP24) (3); Solute transport > porins > outer membrane porin (OEP37) (1); Solute transport > porins > outer membrane porin (OEP40) (2)

Solute transport > porins > voltage-gated anion channel (VDAC) (7):
- Cc04_g15520
- Cc06_g13320
- Cc07_g03010
- Cc07_g07040
- Cc10_g05760
- Cc11_g13460
- Cc11_g13470

Solute transport > porins > outer membrane porin (OEP21) (1):
- Cc10_g00340

Solute transport > porins > outer membrane porin (OEP23) (1):
Cc07_g12370

Solute transport > porins > outer membrane porin (OEP24) (3):
Cc04_g13560, Cc07_g09280, Cc10_g03050

Solute transport > porins > outer membrane porin (OEP37) (1):
Cc03_g15980

Solute transport > porins > outer membrane porin (OEP40) (2):
Cc06_g16030, Cc08_g02320
